# Amino acid metabolism > biosynthesis > aspartate family > aspartate-derived amino acids > methionine > salvage pathway > methylthioribose kinase (MTK)

Organism: Brassica napus
Source: MapMan bin assignment (PLAZA 5.0)

Genes assigned to this bin (2):
- A06p03780
- C06p04320

Identifier: 4.1.2.2.6.4.2
Parent bin: Amino acid metabolism > biosynthesis > aspartate family > aspartate-derived amino acids > methionine > salvage pathway
